Carbohydrate metabolism > starch metabolism > degradation > dephosphorylation > phosphoglucan phosphatase (SEX4)
Setaria italica, MapMan bin assignment (PLAZA 5.0)

Identifier: 3.2.3.2.1
Parent bin: Carbohydrate metabolism > starch metabolism > degradation > dephosphorylation

Genes assigned to this bin (1):
- Seita.9G574300
